Thymidylate biosynthesis in Nanohaloarchaea archaeon SG9

Genome GCA_001761425.1 (Euryarchaeota); 3 of 7 orthologous groups present.

- Dcd, dCTP deaminase (COG0717; EC 3.5.4.13): AQV86_01780 (AOV94636.1, 165 aa), AQV86_02805 (AOV94832.1, 194 aa)
- ThyA, Thymidylate synthase (COG0207; EC 2.1.1.45): AQV86_01655 (AOV94614.1, 365 aa)
- Tmk, Thymidylate kinase (COG0125; EC 2.7.4.9): AQV86_01690 (AOV94620.1, 248 aa)
Not found in this genome: NrdD (COG1328), Dut (COG0756), Dut2 (COG4508), ThyX (COG1351)
